Ribosome biogenesis in eukaryotes - Eublepharis macularius (Leopard gecko)
KEGG pathway emc03008
Organism: Eublepharis macularius (Leopard gecko) (Eukaryotes > Animals > Reptiles > Squamata)
Projected from a reference pathway through KEGG orthologs, so not all of it need apply to this organism.
Class: Genetic Information Processing > Translation

Genes
* POP1 (129333453): ribonucleases P/MRP protein subunit POP1 [K01164; EC 3.1.26.5]
* 129331570: small subunit 18S ribosomal RNA [K01979]
* 129331571: small subunit 18S ribosomal RNA [K01979]
* 129331572: small subunit 18S ribosomal RNA [K01979]
* 129331573: small subunit 18S ribosomal RNA [K01979]
* 129331574: small subunit 18S ribosomal RNA [K01979]
* 129331575: small subunit 18S ribosomal RNA [K01979]
* 129331576: small subunit 18S ribosomal RNA [K01979]
* 129331577: small subunit 18S ribosomal RNA [K01979]
* 129331578: small subunit 18S ribosomal RNA [K01979]
* 129331580: small subunit 18S ribosomal RNA [K01979]
* 129331581: small subunit 18S ribosomal RNA [K01979]
* 129331582: small subunit 18S ribosomal RNA [K01979]
* 129331583: small subunit 18S ribosomal RNA [K01979]
* 129331584: small subunit 18S ribosomal RNA [K01979]
* 129331585: small subunit 18S ribosomal RNA [K01979]
* 129331586: small subunit 18S ribosomal RNA [K01979]
* 129331587: small subunit 18S ribosomal RNA [K01979]
* 129331588: small subunit 18S ribosomal RNA [K01979]
* 129331589: small subunit 18S ribosomal RNA [K01979]
* 129331590: small subunit 18S ribosomal RNA [K01979]
* 129331591: small subunit 18S ribosomal RNA [K01979]
* 129331592: small subunit 18S ribosomal RNA [K01979]
* 129331593: small subunit 18S ribosomal RNA [K01979]
* 129331594: small subunit 18S ribosomal RNA [K01979]
* 129331595: small subunit 18S ribosomal RNA [K01979]
* 129331596: small subunit 18S ribosomal RNA [K01979]
* 129331597: small subunit 18S ribosomal RNA [K01979]
* 129331598: small subunit 18S ribosomal RNA [K01979]
* 129346063: small subunit 18S ribosomal RNA [K01979]
* 129346066: small subunit 18S ribosomal RNA [K01979]
* 129346072: small subunit 18S ribosomal RNA [K01979]
* 129346078: small subunit 18S ribosomal RNA [K01979]
* 129346084: small subunit 18S ribosomal RNA [K01979]
* 129346090: small subunit 18S ribosomal RNA [K01979]
* 129346094: small subunit 18S ribosomal RNA [K01979]
* 129346100: small subunit 18S ribosomal RNA [K01979]
* 129346104: small subunit 18S ribosomal RNA [K01979]
* 129346106: small subunit 18S ribosomal RNA [K01979]
* 129346111: small subunit 18S ribosomal RNA [K01979]
* 129346118: small subunit 18S ribosomal RNA [K01979]
* 129346124: small subunit 18S ribosomal RNA [K01979]
* 129346131: small subunit 18S ribosomal RNA [K01979]
* 129346136: small subunit 18S ribosomal RNA [K01979]
* 129346142: small subunit 18S ribosomal RNA [K01979]
* 129346147: small subunit 18S ribosomal RNA [K01979]
* 129346154: small subunit 18S ribosomal RNA [K01979]
* 129346160: small subunit 18S ribosomal RNA [K01979]
* 129346167: small subunit 18S ribosomal RNA [K01979]
* 129346173: small subunit 18S ribosomal RNA [K01979]
* 129346178: small subunit 18S ribosomal RNA [K01979]
* 129346184: small subunit 18S ribosomal RNA [K01979]
* 129346188: small subunit 18S ribosomal RNA [K01979]
* 129346190: small subunit 18S ribosomal RNA [K01979]
* 129346197: small subunit 18S ribosomal RNA [K01979]
* 129346202: small subunit 18S ribosomal RNA [K01979]
* 129346206: small subunit 18S ribosomal RNA [K01979]
* 129346211: small subunit 18S ribosomal RNA [K01979]
* 129346218: small subunit 18S ribosomal RNA [K01979]
* 129346222: small subunit 18S ribosomal RNA [K01979]
* 129346228: small subunit 18S ribosomal RNA [K01979]
* 129346234: small subunit 18S ribosomal RNA [K01979]
* 129346241: small subunit 18S ribosomal RNA [K01979]
* 129346247: small subunit 18S ribosomal RNA [K01979]
* 129346254: small subunit 18S ribosomal RNA [K01979]
* 129346260: small subunit 18S ribosomal RNA [K01979]
* 129346266: small subunit 18S ribosomal RNA [K01979]
* 129346269: small subunit 18S ribosomal RNA [K01979]
* 129346277: small subunit 18S ribosomal RNA [K01979]
* 129346282: small subunit 18S ribosomal RNA [K01979]
* 129346289: small subunit 18S ribosomal RNA [K01979]
* 129346295: small subunit 18S ribosomal RNA [K01979]
* 129346301: small subunit 18S ribosomal RNA [K01979]
* 129346306: small subunit 18S ribosomal RNA [K01979]
* 129346314: small subunit 18S ribosomal RNA [K01979]
* 129346321: small subunit 18S ribosomal RNA [K01979]
* 129346329: small subunit 18S ribosomal RNA [K01979]
* 129346336: small subunit 18S ribosomal RNA [K01979]
* 129346343: small subunit 18S ribosomal RNA [K01979]
* 129346348: small subunit 18S ribosomal RNA [K01979]
* 129346356: small subunit 18S ribosomal RNA [K01979]
* 129346363: small subunit 18S ribosomal RNA [K01979]
* 129346369: small subunit 18S ribosomal RNA [K01979]
* 129346377: small subunit 18S ribosomal RNA [K01979]
* 129346383: small subunit 18S ribosomal RNA [K01979]
* 129346389: small subunit 18S ribosomal RNA [K01979]
* 129346396: small subunit 18S ribosomal RNA [K01979]
* 129346401: small subunit 18S ribosomal RNA [K01979]
* 129346408: small subunit 18S ribosomal RNA [K01979]
* 129346415: small subunit 18S ribosomal RNA [K01979]
* 129346423: small subunit 18S ribosomal RNA [K01979]
* 129346431: small subunit 18S ribosomal RNA [K01979]
* 129346438: small subunit 18S ribosomal RNA [K01979]
* 129346443: small subunit 18S ribosomal RNA [K01979]
* 129346450: small subunit 18S ribosomal RNA [K01979]
* 129346457: small subunit 18S ribosomal RNA [K01979]
* 129346464: small subunit 18S ribosomal RNA [K01979]
* 129346472: small subunit 18S ribosomal RNA [K01979]
* 129346480: small subunit 18S ribosomal RNA [K01979]
* 129346487: small subunit 18S ribosomal RNA [K01979]
* 129346495: small subunit 18S ribosomal RNA [K01979]
* 129346503: small subunit 18S ribosomal RNA [K01979]
* 129346510: small subunit 18S ribosomal RNA [K01979]
* 129346518: small subunit 18S ribosomal RNA [K01979]
* 129346526: small subunit 18S ribosomal RNA [K01979]
* 129346532: small subunit 18S ribosomal RNA [K01979]
* 129346540: small subunit 18S ribosomal RNA [K01979]
* 129346548: small subunit 18S ribosomal RNA [K01979]
* 129346554: small subunit 18S ribosomal RNA [K01979]
* 129346561: small subunit 18S ribosomal RNA [K01979]
* 129346568: small subunit 18S ribosomal RNA [K01979]
* 129346576: small subunit 18S ribosomal RNA [K01979]
* 129346583: small subunit 18S ribosomal RNA [K01979]
* 129346590: small subunit 18S ribosomal RNA [K01979]
* 129346596: small subunit 18S ribosomal RNA [K01979]
* 129346602: small subunit 18S ribosomal RNA [K01979]
* 129346609: small subunit 18S ribosomal RNA [K01979]
* 129346615: small subunit 18S ribosomal RNA [K01979]
* 129346620: small subunit 18S ribosomal RNA [K01979]
* 129346625: small subunit 18S ribosomal RNA [K01979]
* 129346632: small subunit 18S ribosomal RNA [K01979]
* 129346639: small subunit 18S ribosomal RNA [K01979]
* 129346646: small subunit 18S ribosomal RNA [K01979]
* 129346657: small subunit 18S ribosomal RNA [K01979]
* 129346668: small subunit 18S ribosomal RNA [K01979]
* 129346674: small subunit 18S ribosomal RNA [K01979]
* 129346675: small subunit 18S ribosomal RNA [K01979]
* 129346676: small subunit 18S ribosomal RNA [K01979]
* 129346677: small subunit 18S ribosomal RNA [K01979]
* 129346678: small subunit 18S ribosomal RNA [K01979]
* 129346679: small subunit 18S ribosomal RNA [K01979]
* 129346681: small subunit 18S ribosomal RNA [K01979]
* 129346682: small subunit 18S ribosomal RNA [K01979]
* 129346683: small subunit 18S ribosomal RNA [K01979]
* 129346684: small subunit 18S ribosomal RNA [K01979]
* 129346685: small subunit 18S ribosomal RNA [K01979]
* 129346686: small subunit 18S ribosomal RNA [K01979]
* 129346687: small subunit 18S ribosomal RNA [K01979]
* 129346688: small subunit 18S ribosomal RNA [K01979]
* 129346689: small subunit 18S ribosomal RNA [K01979]
* 129346690: small subunit 18S ribosomal RNA [K01979]
* 129346701: small subunit 18S ribosomal RNA [K01979]
* 129346712: small subunit 18S ribosomal RNA [K01979]
* 129346723: small subunit 18S ribosomal RNA [K01979]
* 129346734: small subunit 18S ribosomal RNA [K01979]
* 129346745: small subunit 18S ribosomal RNA [K01979]
* 129346756: small subunit 18S ribosomal RNA [K01979]
* 129346757: small subunit 18S ribosomal RNA [K01979]
* 129346758: small subunit 18S ribosomal RNA [K01979]
* 129346759: small subunit 18S ribosomal RNA [K01979]
* 129346761: small subunit 18S ribosomal RNA [K01979]
* 129346762: small subunit 18S ribosomal RNA [K01979]
* 129346763: small subunit 18S ribosomal RNA [K01979]
* 129346764: small subunit 18S ribosomal RNA [K01979]
* 129346765: small subunit 18S ribosomal RNA [K01979]
* 129346766: small subunit 18S ribosomal RNA [K01979]
* 129346767: small subunit 18S ribosomal RNA [K01979]
* 129346768: small subunit 18S ribosomal RNA [K01979]
* 129346769: small subunit 18S ribosomal RNA [K01979]
* 129346770: small subunit 18S ribosomal RNA [K01979]
* 129346771: small subunit 18S ribosomal RNA [K01979]
* 129346773: small subunit 18S ribosomal RNA [K01979]
* 129346774: small subunit 18S ribosomal RNA [K01979]
* 129346775: small subunit 18S ribosomal RNA [K01979]
* 129346776: small subunit 18S ribosomal RNA [K01979]
* 129346777: small subunit 18S ribosomal RNA [K01979]
* 129346778: small subunit 18S ribosomal RNA [K01979]
* 129346786: small subunit 18S ribosomal RNA [K01979]
* 129346791: small subunit 18S ribosomal RNA [K01979]
* 129346792: small subunit 18S ribosomal RNA [K01979]
* 129346793: small subunit 18S ribosomal RNA [K01979]
* 129346795: small subunit 18S ribosomal RNA [K01979]
* 129346802: small subunit 18S ribosomal RNA [K01979]
* 129346806: small subunit 18S ribosomal RNA [K01979]
* 129346817: small subunit 18S ribosomal RNA [K01979]
* 129346828: small subunit 18S ribosomal RNA [K01979]
* 129346830: small subunit 18S ribosomal RNA [K01979]
* 129346831: small subunit 18S ribosomal RNA [K01979]
* 129346832: small subunit 18S ribosomal RNA [K01979]
* 129346833: small subunit 18S ribosomal RNA [K01979]
* 129346834: small subunit 18S ribosomal RNA [K01979]
* 129346835: small subunit 18S ribosomal RNA [K01979]
* 129346837: small subunit 18S ribosomal RNA [K01979]
* 129346838: small subunit 18S ribosomal RNA [K01979]
* 129346839: small subunit 18S ribosomal RNA [K01979]
* 129346840: small subunit 18S ribosomal RNA [K01979]
* 129346841: small subunit 18S ribosomal RNA [K01979]
* 129346842: small subunit 18S ribosomal RNA [K01979]
* 129346843: small subunit 18S ribosomal RNA [K01979]
* 129346844: small subunit 18S ribosomal RNA [K01979]
* 129346845: small subunit 18S ribosomal RNA [K01979]
* 129346846: small subunit 18S ribosomal RNA [K01979]
* 129346847: small subunit 18S ribosomal RNA [K01979]
* 129346849: small subunit 18S ribosomal RNA [K01979]
* 129346850: small subunit 18S ribosomal RNA [K01979]
* 129346851: small subunit 18S ribosomal RNA [K01979]
* 129346852: small subunit 18S ribosomal RNA [K01979]
* 129346861: small subunit 18S ribosomal RNA [K01979]
* 129346871: small subunit 18S ribosomal RNA [K01979]
* 129346878: small subunit 18S ribosomal RNA [K01979]
* 129346886: small subunit 18S ribosomal RNA [K01979]
* 129346898: small subunit 18S ribosomal RNA [K01979]
* 129346899: small subunit 18S ribosomal RNA [K01979]
* 129346900: small subunit 18S ribosomal RNA [K01979]
* 129346901: small subunit 18S ribosomal RNA [K01979]
* 129346903: small subunit 18S ribosomal RNA [K01979]
* 129346904: small subunit 18S ribosomal RNA [K01979]
* 129346905: small subunit 18S ribosomal RNA [K01979]
* 129346906: small subunit 18S ribosomal RNA [K01979]
* 129346908: small subunit 18S ribosomal RNA [K01979]
* 129346909: small subunit 18S ribosomal RNA [K01979]
* 129346910: small subunit 18S ribosomal RNA [K01979]
* 129346935: small subunit 18S ribosomal RNA [K01979]
* 129346936: small subunit 18S ribosomal RNA [K01979]
* 129346937: small subunit 18S ribosomal RNA [K01979]
* 129346939: small subunit 18S ribosomal RNA [K01979]
* 129346940: small subunit 18S ribosomal RNA [K01979]
* 129346942: small subunit 18S ribosomal RNA [K01979]
* 129346943: small subunit 18S ribosomal RNA [K01979]
* 129346944: small subunit 18S ribosomal RNA [K01979]
* 129346945: small subunit 18S ribosomal RNA [K01979]
* 129346946: small subunit 18S ribosomal RNA [K01979]
* 129346968: small subunit 18S ribosomal RNA [K01979]
* 129346969: small subunit 18S ribosomal RNA [K01979]
* 129346970: small subunit 18S ribosomal RNA [K01979]
* 129346972: small subunit 18S ribosomal RNA [K01979]
* 129346973: small subunit 18S ribosomal RNA [K01979]
* 129346975: small subunit 18S ribosomal RNA [K01979]
* 129346976: small subunit 18S ribosomal RNA [K01979]
* 129346977: small subunit 18S ribosomal RNA [K01979]
* 129346998: small subunit 18S ribosomal RNA [K01979]
* 129346999: small subunit 18S ribosomal RNA [K01979]
* 129347000: small subunit 18S ribosomal RNA [K01979]
* 129347001: small subunit 18S ribosomal RNA [K01979]
* 129347002: small subunit 18S ribosomal RNA [K01979]
* 129347003: small subunit 18S ribosomal RNA [K01979]
* 129347006: small subunit 18S ribosomal RNA [K01979]
* 129347007: small subunit 18S ribosomal RNA [K01979]
* 129347008: small subunit 18S ribosomal RNA [K01979]
* 129347027: small subunit 18S ribosomal RNA [K01979]
* 129347028: small subunit 18S ribosomal RNA [K01979]
* 129347029: small subunit 18S ribosomal RNA [K01979]
* 129347030: small subunit 18S ribosomal RNA [K01979]
* 129347031: small subunit 18S ribosomal RNA [K01979]
* 129347032: small subunit 18S ribosomal RNA [K01979]
* 129347046: small subunit 18S ribosomal RNA [K01979]
* 129347048: small subunit 18S ribosomal RNA [K01979]
* 129347049: small subunit 18S ribosomal RNA [K01979]
* 129347050: small subunit 18S ribosomal RNA [K01979]
* 129347051: small subunit 18S ribosomal RNA [K01979]
* 129347052: small subunit 18S ribosomal RNA [K01979]
* 129347065: small subunit 18S ribosomal RNA [K01979]
* 129347066: small subunit 18S ribosomal RNA [K01979]
* 129347067: small subunit 18S ribosomal RNA [K01979]
* 129347068: small subunit 18S ribosomal RNA [K01979]
* 129347070: small subunit 18S ribosomal RNA [K01979]
* 129347083: small subunit 18S ribosomal RNA [K01979]
* 129347084: small subunit 18S ribosomal RNA [K01979]
* 129347085: small subunit 18S ribosomal RNA [K01979]
* 129347086: small subunit 18S ribosomal RNA [K01979]
* 129347098: small subunit 18S ribosomal RNA [K01979]
* 129347099: small subunit 18S ribosomal RNA [K01979]
* 129347107: small subunit 18S ribosomal RNA [K01979]
* 129347108: small subunit 18S ribosomal RNA [K01979]
* 129347117: small subunit 18S ribosomal RNA [K01979]
* 129347118: small subunit 18S ribosomal RNA [K01979]
* 129347126: small subunit 18S ribosomal RNA [K01979]
* 129347127: small subunit 18S ribosomal RNA [K01979]
* 129347132: small subunit 18S ribosomal RNA [K01979]
* 129347137: small subunit 18S ribosomal RNA [K01979]
* 129347138: small subunit 18S ribosomal RNA [K01979]
* 129347183: small subunit 18S ribosomal RNA [K01979]
* 129323227: large subunit 28S/25S ribosomal RNA [K01982]
* 129323228: large subunit 28S/25S ribosomal RNA [K01982]
* 129323229: large subunit 28S/25S ribosomal RNA [K01982]
* 129323230: large subunit 28S/25S ribosomal RNA [K01982]
* 129323231: large subunit 28S/25S ribosomal RNA [K01982]
* 129323232: large subunit 28S/25S ribosomal RNA [K01982]
* 129323233: large subunit 28S/25S ribosomal RNA [K01982]
* 129323234: large subunit 28S/25S ribosomal RNA [K01982]
* 129323235: large subunit 28S/25S ribosomal RNA [K01982]
* 129323236: large subunit 28S/25S ribosomal RNA [K01982]
* 129323237: large subunit 28S/25S ribosomal RNA [K01982]
* 129323238: large subunit 28S/25S ribosomal RNA [K01982]
* 129323239: large subunit 28S/25S ribosomal RNA [K01982]
* 129323240: large subunit 28S/25S ribosomal RNA [K01982]
* 129323241: large subunit 28S/25S ribosomal RNA [K01982]
* 129323242: large subunit 28S/25S ribosomal RNA [K01982]
* 129323243: large subunit 28S/25S ribosomal RNA [K01982]
* 129323244: large subunit 28S/25S ribosomal RNA [K01982]
* 129323245: large subunit 28S/25S ribosomal RNA [K01982]
* 129323246: large subunit 28S/25S ribosomal RNA [K01982]
* 129323247: large subunit 28S/25S ribosomal RNA [K01982]
* 129323248: large subunit 28S/25S ribosomal RNA [K01982]
* 129323249: large subunit 28S/25S ribosomal RNA [K01982]
* 129323250: large subunit 28S/25S ribosomal RNA [K01982]
* 129323251: large subunit 28S/25S ribosomal RNA [K01982]
* 129323253: large subunit 28S/25S ribosomal RNA [K01982]
* 129323254: large subunit 28S/25S ribosomal RNA [K01982]
* 129323255: large subunit 28S/25S ribosomal RNA [K01982]
* 129323256: large subunit 28S/25S ribosomal RNA [K01982]
* 129323257: large subunit 28S/25S ribosomal RNA [K01982]
* 129323258: large subunit 28S/25S ribosomal RNA [K01982]
* 129323259: large subunit 28S/25S ribosomal RNA [K01982]
* 129323260: large subunit 28S/25S ribosomal RNA [K01982]
* 129323261: large subunit 28S/25S ribosomal RNA [K01982]
* 129323262: large subunit 28S/25S ribosomal RNA [K01982]
* 129323263: large subunit 28S/25S ribosomal RNA [K01982]
* 129323264: large subunit 28S/25S ribosomal RNA [K01982]
* 129323265: large subunit 28S/25S ribosomal RNA [K01982]
* 129323266: large subunit 28S/25S ribosomal RNA [K01982]
* 129323267: large subunit 28S/25S ribosomal RNA [K01982]
* 129323268: large subunit 28S/25S ribosomal RNA [K01982]
* 129323269: large subunit 28S/25S ribosomal RNA [K01982]
* 129323270: large subunit 28S/25S ribosomal RNA [K01982]
* 129323271: large subunit 28S/25S ribosomal RNA [K01982]
* 129323272: large subunit 28S/25S ribosomal RNA [K01982]
* 129323273: large subunit 28S/25S ribosomal RNA [K01982]
* 129323274: large subunit 28S/25S ribosomal RNA [K01982]
* 129323275: large subunit 28S/25S ribosomal RNA [K01982]
* 129323276: large subunit 28S/25S ribosomal RNA [K01982]
* 129323277: large subunit 28S/25S ribosomal RNA [K01982]
* 129323278: large subunit 28S/25S ribosomal RNA [K01982]
* 129323279: large subunit 28S/25S ribosomal RNA [K01982]
* 129323280: large subunit 28S/25S ribosomal RNA [K01982]
* 129323281: large subunit 28S/25S ribosomal RNA [K01982]
* 129323282: large subunit 28S/25S ribosomal RNA [K01982]
* 129323283: large subunit 28S/25S ribosomal RNA [K01982]
* 129323284: large subunit 28S/25S ribosomal RNA [K01982]
* 129323285: large subunit 28S/25S ribosomal RNA [K01982]
* 129323286: large subunit 28S/25S ribosomal RNA [K01982]
* 129323287: large subunit 28S/25S ribosomal RNA [K01982]
* 129323289: large subunit 28S/25S ribosomal RNA [K01982]
* 129323290: large subunit 28S/25S ribosomal RNA [K01982]
* 129323291: large subunit 28S/25S ribosomal RNA [K01982]
* 129323292: large subunit 28S/25S ribosomal RNA [K01982]
* 129323293: large subunit 28S/25S ribosomal RNA [K01982]
* 129331599: large subunit 28S/25S ribosomal RNA [K01982]
* 129331600: large subunit 28S/25S ribosomal RNA [K01982]
* 129331601: large subunit 28S/25S ribosomal RNA [K01982]
* 129331602: large subunit 28S/25S ribosomal RNA [K01982]
* 129331603: large subunit 28S/25S ribosomal RNA [K01982]
* 129331604: large subunit 28S/25S ribosomal RNA [K01982]
* 129331606: large subunit 28S/25S ribosomal RNA [K01982]
* 129331607: large subunit 28S/25S ribosomal RNA [K01982]
* 129331608: large subunit 28S/25S ribosomal RNA [K01982]
* 129331609: large subunit 28S/25S ribosomal RNA [K01982]
* 129331610: large subunit 28S/25S ribosomal RNA [K01982]
* 129331611: large subunit 28S/25S ribosomal RNA [K01982]
* 129331612: large subunit 28S/25S ribosomal RNA [K01982]
* 129331613: large subunit 28S/25S ribosomal RNA [K01982]
* 129331614: large subunit 28S/25S ribosomal RNA [K01982]
* 129331615: large subunit 28S/25S ribosomal RNA [K01982]
* 129331616: large subunit 28S/25S ribosomal RNA [K01982]
* 129331617: large subunit 28S/25S ribosomal RNA [K01982]
* 129331618: large subunit 28S/25S ribosomal RNA [K01982]
* 129331619: large subunit 28S/25S ribosomal RNA [K01982]
* 129331620: large subunit 28S/25S ribosomal RNA [K01982]
* 129331621: large subunit 28S/25S ribosomal RNA [K01982]
* 129331622: large subunit 28S/25S ribosomal RNA [K01982]
* 129331623: large subunit 28S/25S ribosomal RNA [K01982]
* 129331624: large subunit 28S/25S ribosomal RNA [K01982]
* 129331625: large subunit 28S/25S ribosomal RNA [K01982]
* 129331626: large subunit 28S/25S ribosomal RNA [K01982]
* 129346691: large subunit 28S/25S ribosomal RNA [K01982]
* 129346693: large subunit 28S/25S ribosomal RNA [K01982]
* 129346694: large subunit 28S/25S ribosomal RNA [K01982]
* 129346695: large subunit 28S/25S ribosomal RNA [K01982]
* 129346696: large subunit 28S/25S ribosomal RNA [K01982]
* 129346697: large subunit 28S/25S ribosomal RNA [K01982]
* 129346698: large subunit 28S/25S ribosomal RNA [K01982]
* 129346699: large subunit 28S/25S ribosomal RNA [K01982]
* 129346700: large subunit 28S/25S ribosomal RNA [K01982]
* 129346702: large subunit 28S/25S ribosomal RNA [K01982]
* 129346703: large subunit 28S/25S ribosomal RNA [K01982]
* 129346705: large subunit 28S/25S ribosomal RNA [K01982]
* 129346706: large subunit 28S/25S ribosomal RNA [K01982]
* 129346707: large subunit 28S/25S ribosomal RNA [K01982]
* 129346708: large subunit 28S/25S ribosomal RNA [K01982]
* 129346709: large subunit 28S/25S ribosomal RNA [K01982]
* 129346710: large subunit 28S/25S ribosomal RNA [K01982]
* 129346711: large subunit 28S/25S ribosomal RNA [K01982]
* 129346713: large subunit 28S/25S ribosomal RNA [K01982]
* 129346714: large subunit 28S/25S ribosomal RNA [K01982]
* 129346715: large subunit 28S/25S ribosomal RNA [K01982]
* 129346717: large subunit 28S/25S ribosomal RNA [K01982]
* 129346718: large subunit 28S/25S ribosomal RNA [K01982]
* 129346719: large subunit 28S/25S ribosomal RNA [K01982]
* 129346720: large subunit 28S/25S ribosomal RNA [K01982]
* 129346721: large subunit 28S/25S ribosomal RNA [K01982]
* 129346722: large subunit 28S/25S ribosomal RNA [K01982]
* 129346724: large subunit 28S/25S ribosomal RNA [K01982]
* 129346725: large subunit 28S/25S ribosomal RNA [K01982]
* 129346726: large subunit 28S/25S ribosomal RNA [K01982]
* 129346727: large subunit 28S/25S ribosomal RNA [K01982]
* 129346729: large subunit 28S/25S ribosomal RNA [K01982]
* 129346794: large subunit 28S/25S ribosomal RNA [K01982]
* 129346796: large subunit 28S/25S ribosomal RNA [K01982]
* 129346797: large subunit 28S/25S ribosomal RNA [K01982]
* 129346798: large subunit 28S/25S ribosomal RNA [K01982]
* 129346804: large subunit 28S/25S ribosomal RNA [K01982]
* 129346805: large subunit 28S/25S ribosomal RNA [K01982]
* 129346807: large subunit 28S/25S ribosomal RNA [K01982]
* 129346808: large subunit 28S/25S ribosomal RNA [K01982]
* 129346809: large subunit 28S/25S ribosomal RNA [K01982]
* 129346811: large subunit 28S/25S ribosomal RNA [K01982]
* 129346813: large subunit 28S/25S ribosomal RNA [K01982]
* 129346853: large subunit 28S/25S ribosomal RNA [K01982]
* 129346854: large subunit 28S/25S ribosomal RNA [K01982]
* 129346855: large subunit 28S/25S ribosomal RNA [K01982]
* 129346856: large subunit 28S/25S ribosomal RNA [K01982]
* 129346857: large subunit 28S/25S ribosomal RNA [K01982]
* 129346858: large subunit 28S/25S ribosomal RNA [K01982]
* 129346860: large subunit 28S/25S ribosomal RNA [K01982]
* 129346862: large subunit 28S/25S ribosomal RNA [K01982]
* 129346863: large subunit 28S/25S ribosomal RNA [K01982]
* 129346864: large subunit 28S/25S ribosomal RNA [K01982]
* 129346865: large subunit 28S/25S ribosomal RNA [K01982]
* 129346896: large subunit 28S/25S ribosomal RNA [K01982]
* 129346907: large subunit 28S/25S ribosomal RNA [K01982]
* 129346911: large subunit 28S/25S ribosomal RNA [K01982]
* 129346912: large subunit 28S/25S ribosomal RNA [K01982]
* 129346914: large subunit 28S/25S ribosomal RNA [K01982]
* 129346915: large subunit 28S/25S ribosomal RNA [K01982]
* 129346916: large subunit 28S/25S ribosomal RNA [K01982]
* 129346917: large subunit 28S/25S ribosomal RNA [K01982]
* 129346918: large subunit 28S/25S ribosomal RNA [K01982]
* 129346919: large subunit 28S/25S ribosomal RNA [K01982]
* 129346920: large subunit 28S/25S ribosomal RNA [K01982]
* 129346921: large subunit 28S/25S ribosomal RNA [K01982]
* 129346922: large subunit 28S/25S ribosomal RNA [K01982]
* 129346923: large subunit 28S/25S ribosomal RNA [K01982]
* 129346928: large subunit 28S/25S ribosomal RNA [K01982]
* 129346938: large subunit 28S/25S ribosomal RNA [K01982]
* 129346947: large subunit 28S/25S ribosomal RNA [K01982]
* 129346948: large subunit 28S/25S ribosomal RNA [K01982]
* 129346949: large subunit 28S/25S ribosomal RNA [K01982]
* 129346950: large subunit 28S/25S ribosomal RNA [K01982]
* 129346951: large subunit 28S/25S ribosomal RNA [K01982]
* 129346952: large subunit 28S/25S ribosomal RNA [K01982]
* 129346954: large subunit 28S/25S ribosomal RNA [K01982]
* 129346955: large subunit 28S/25S ribosomal RNA [K01982]
* 129346956: large subunit 28S/25S ribosomal RNA [K01982]
* 129346957: large subunit 28S/25S ribosomal RNA [K01982]
* 129346958: large subunit 28S/25S ribosomal RNA [K01982]
* 129346960: large subunit 28S/25S ribosomal RNA [K01982]
* 129346971: large subunit 28S/25S ribosomal RNA [K01982]
* 129346979: large subunit 28S/25S ribosomal RNA [K01982]
* 129346980: large subunit 28S/25S ribosomal RNA [K01982]
* 129346981: large subunit 28S/25S ribosomal RNA [K01982]
* 129346982: large subunit 28S/25S ribosomal RNA [K01982]
* 129346983: large subunit 28S/25S ribosomal RNA [K01982]
* 129346984: large subunit 28S/25S ribosomal RNA [K01982]
* 129346985: large subunit 28S/25S ribosomal RNA [K01982]
* 129346987: large subunit 28S/25S ribosomal RNA [K01982]
* 129346988: large subunit 28S/25S ribosomal RNA [K01982]
* 129346989: large subunit 28S/25S ribosomal RNA [K01982]
* 129346993: large subunit 28S/25S ribosomal RNA [K01982]
* 129347004: large subunit 28S/25S ribosomal RNA [K01982]
* 129347009: large subunit 28S/25S ribosomal RNA [K01982]
* 129347010: large subunit 28S/25S ribosomal RNA [K01982]
* 129347011: large subunit 28S/25S ribosomal RNA [K01982]
* 129347012: large subunit 28S/25S ribosomal RNA [K01982]
* 129347013: large subunit 28S/25S ribosomal RNA [K01982]
* 129347014: large subunit 28S/25S ribosomal RNA [K01982]
* 129347015: large subunit 28S/25S ribosomal RNA [K01982]
* 129347016: large subunit 28S/25S ribosomal RNA [K01982]
* 129347018: large subunit 28S/25S ribosomal RNA [K01982]
* 129347025: large subunit 28S/25S ribosomal RNA [K01982]
* 129347033: large subunit 28S/25S ribosomal RNA [K01982]
* 129347034: large subunit 28S/25S ribosomal RNA [K01982]
* 129347035: large subunit 28S/25S ribosomal RNA [K01982]
* 129347036: large subunit 28S/25S ribosomal RNA [K01982]
* 129347038: large subunit 28S/25S ribosomal RNA [K01982]
* 129347039: large subunit 28S/25S ribosomal RNA [K01982]
* 129347047: large subunit 28S/25S ribosomal RNA [K01982]
* 129347053: large subunit 28S/25S ribosomal RNA [K01982]
* 129347054: large subunit 28S/25S ribosomal RNA [K01982]
* 129347055: large subunit 28S/25S ribosomal RNA [K01982]
* 129347057: large subunit 28S/25S ribosomal RNA [K01982]
* 129347058: large subunit 28S/25S ribosomal RNA [K01982]
* 129347059: large subunit 28S/25S ribosomal RNA [K01982]
* 129347069: large subunit 28S/25S ribosomal RNA [K01982]
* 129347071: large subunit 28S/25S ribosomal RNA [K01982]
* 129347072: large subunit 28S/25S ribosomal RNA [K01982]
* 129347073: large subunit 28S/25S ribosomal RNA [K01982]
* 129347074: large subunit 28S/25S ribosomal RNA [K01982]
* 129347076: large subunit 28S/25S ribosomal RNA [K01982]
* 129347080: large subunit 28S/25S ribosomal RNA [K01982]
* 129347087: large subunit 28S/25S ribosomal RNA [K01982]
* 129347088: large subunit 28S/25S ribosomal RNA [K01982]
* 129347089: large subunit 28S/25S ribosomal RNA [K01982]
* 129347090: large subunit 28S/25S ribosomal RNA [K01982]
* 129347091: large subunit 28S/25S ribosomal RNA [K01982]
* 129347092: large subunit 28S/25S ribosomal RNA [K01982]
* 129347100: large subunit 28S/25S ribosomal RNA [K01982]
* 129347102: large subunit 28S/25S ribosomal RNA [K01982]
* 129347103: large subunit 28S/25S ribosomal RNA [K01982]
* 129347104: large subunit 28S/25S ribosomal RNA [K01982]
* 129347111: large subunit 28S/25S ribosomal RNA [K01982]
* 129347112: large subunit 28S/25S ribosomal RNA [K01982]
* 129347113: large subunit 28S/25S ribosomal RNA [K01982]
* 129347114: large subunit 28S/25S ribosomal RNA [K01982]
* 129347120: large subunit 28S/25S ribosomal RNA [K01982]
* 129347121: large subunit 28S/25S ribosomal RNA [K01982]
* 129347122: large subunit 28S/25S ribosomal RNA [K01982]
* 129347124: large subunit 28S/25S ribosomal RNA [K01982]
* 129347129: large subunit 28S/25S ribosomal RNA [K01982]
* 129347130: large subunit 28S/25S ribosomal RNA [K01982]
* 129347134: large subunit 28S/25S ribosomal RNA [K01982]
* 129347135: large subunit 28S/25S ribosomal RNA [K01982]
* 129347139: large subunit 28S/25S ribosomal RNA [K01982]
* 129347146: large subunit 28S/25S ribosomal RNA [K01982]
* 129347157: large subunit 28S/25S ribosomal RNA [K01982]
* 129347168: large subunit 28S/25S ribosomal RNA [K01982]
* 129347179: large subunit 28S/25S ribosomal RNA [K01982]
* 129347184: large subunit 28S/25S ribosomal RNA [K01982]
* 129347185: large subunit 28S/25S ribosomal RNA [K01982]
* 129347186: large subunit 28S/25S ribosomal RNA [K01982]
* 129347188: large subunit 28S/25S ribosomal RNA [K01982]
* 129347189: large subunit 28S/25S ribosomal RNA [K01982]
* 129347190: large subunit 28S/25S ribosomal RNA [K01982]
* 129347191: large subunit 28S/25S ribosomal RNA [K01982]
* 129347192: large subunit 28S/25S ribosomal RNA [K01982]
* 129347193: large subunit 28S/25S ribosomal RNA [K01982]
* 129347194: large subunit 28S/25S ribosomal RNA [K01982]
* 129347195: large subunit 28S/25S ribosomal RNA [K01982]
* 129347196: large subunit 28S/25S ribosomal RNA [K01982]
* 129347197: large subunit 28S/25S ribosomal RNA [K01982]
* 129347198: large subunit 28S/25S ribosomal RNA [K01982]
* 129347199: large subunit 28S/25S ribosomal RNA [K01982]
* 129347200: large subunit 28S/25S ribosomal RNA [K01982]
* 129347201: large subunit 28S/25S ribosomal RNA [K01982]
* 129347202: large subunit 28S/25S ribosomal RNA [K01982]
* 129347204: large subunit 28S/25S ribosomal RNA [K01982]
* 129347205: large subunit 28S/25S ribosomal RNA [K01982]
* 129347206: large subunit 28S/25S ribosomal RNA [K01982]
* 129347207: large subunit 28S/25S ribosomal RNA [K01982]
* 129347208: large subunit 28S/25S ribosomal RNA [K01982]
* 129347209: large subunit 28S/25S ribosomal RNA [K01982]
* 129347210: large subunit 28S/25S ribosomal RNA [K01982]
* 129347211: large subunit 28S/25S ribosomal RNA [K01982]
* 129347212: large subunit 28S/25S ribosomal RNA [K01982]
* 129347213: large subunit 28S/25S ribosomal RNA [K01982]
* 129331477: large subunit 5.8S ribosomal RNA [K01986]
* 129331484: 5.8S ribosomal RNA [K01986]
* 129331489: 5.8S ribosomal RNA [K01986]
* 129331502: 5.8S ribosomal RNA [K01986]
* 129331504: 5.8S ribosomal RNA [K01986]
* 129345103: 5.8S ribosomal RNA [K01986]
* 129345352: 5.8S ribosomal RNA [K01986]
* 129345376: 5.8S ribosomal RNA [K01986]
* 129345446: 5.8S ribosomal RNA [K01986]
* 129345588: 5.8S ribosomal RNA [K01986]
* 129345606: 5.8S ribosomal RNA [K01986]
* 129345638: 5.8S ribosomal RNA [K01986]
* 129345702: 5.8S ribosomal RNA [K01986]
* 129346732: 5.8S ribosomal RNA [K01986]
* 129346742: 5.8S ribosomal RNA [K01986]
* 129346803: 5.8S ribosomal RNA [K01986]
* 129346819: 5.8S ribosomal RNA [K01986]
* 129346836: 5.8S ribosomal RNA [K01986]
* 129346848: 5.8S ribosomal RNA [K01986]
* 129346859: 5.8S ribosomal RNA [K01986]
* 129346897: 5.8S ribosomal RNA [K01986]
* 129346913: 5.8S ribosomal RNA [K01986]
* 129346991: 5.8S ribosomal RNA [K01986]
* 129347026: 5.8S ribosomal RNA [K01986]
* 129347182: 5.8S ribosomal RNA [K01986]
* CSNK2A1 (129330963): casein kinase II subunit alpha [K03097; EC 2.7.11.1]
* 129333182: casein kinase II subunit alpha-like isoform X1 [K03097; EC 2.7.11.1]
* CSNK2A2 (129344152): casein kinase II subunit alpha' [K03097; EC 2.7.11.1]
* CSNK2B (129328850): casein kinase II subunit beta [K03115]
* EIF6 (129330123): translation initiation factor 6 [K03264]
* POP5 (129341709): ribonuclease P/MRP protein subunit POP5 isoform X1 [K03537; EC 3.1.26.5]
* POP4 (129344066): ribonuclease P protein subunit p29 [K03538; EC 3.1.26.5]
* RPP30 (129332348): ribonuclease P protein subunit p30 [K03539; EC 3.1.26.5]
* DROSHA (129333323): ribonuclease 3 [K03685; EC 3.1.26.3]
* GTPBP4 (129338049): nucleolar GTP-binding protein [K06943]
* RIOK1 (129333728): serine/threonine-protein kinase RIO1 [K07178; EC 2.7.11.1]
* RIOK2 (129334889): serine/threonine-protein kinase RIO2 isoform X1 [K07179; EC 2.7.11.1]
* NMD3 (129332815): 60S ribosomal export protein NMD3 [K07562]
* RAN (129341638): GTP-binding nuclear protein Ran [K07936]
* RCL1 (129334189): RNA 3'-terminal phosphate cyclase-like protein [K11108]
* GAR1 (129336636): H/ACA ribonucleoprotein complex subunit 1 [K11128]
* NHP2 (129327393): H/ACA ribonucleoprotein complex subunit 2 [K11129]
* NOP10 (129340321): H/ACA ribonucleoprotein complex subunit 3 [K11130]
* DKC1 (129341601): H/ACA ribonucleoprotein complex subunit 4 [K11131; EC 5.4.99.-]
* NOB1 (129343783): RNA-binding protein NOB1 [K11883]
* XRN1 (129332512): 5'-3' exoribonuclease 1 isoform X1 [K12618; EC 3.1.13.-]
* XRN2 (129333076): 5'-3' exoribonuclease 2 [K12619; EC 3.1.13.-]
* 129344673: 5'-3' exoribonuclease 2 [K12619; EC 3.1.13.-]
* SNU13 (129335584): U4/U6 small nuclear ribonucleoprotein SNU13 [K12845]
* REXO2 (129342202): oligoribonuclease [K13288; EC 3.1.-.-]
* 129345340: oligoribonuclease [K13288; EC 3.1.-.-]
* NXF1 (129338668): nuclear RNA export factor 1 [K14284]
* NXT2 (129340897): NTF2-related export protein 1/2 [K14285]
* XPO1 (129335136): exportin-1 [K14290]
* NAT10 (129324460): N-acetyltransferase 10 [K14521; EC 2.3.1.-]
* RPP38 (129337650): ribonuclease P protein subunit p38 [K14523; EC 3.1.26.5]
* RPP25L (129335214): ribonuclease P protein subunit p25-like protein [K14525; EC 3.1.26.5]
* RPP25 (129345265): ribonuclease P protein subunit p25 [K14525; EC 3.1.26.5]
* POP7 (129340431): ribonuclease P protein subunit p20 [K14527; EC 3.1.26.5]
* RPP40 (129333594): ribonuclease P protein subunit p40 [K14530; EC 3.1.26.5]
* EFL1 (129345768): ribosome assembly protein 1 [K14536; EC 3.6.5.-]
* GNL2 (129343323): nuclear GTP-binding protein [K14537]
* GNL3 (129328208): nuclear GTP-binding protein [K14538]
* GNL3L (129346618): nuclear GTP-binding protein [K14538]
* LSG1 (129332522): large subunit GTPase 1 [K14539; EC 3.6.1.-]
* NOL6 (129334185): U3 small nucleolar RNA-associated protein 22 [K14544]
* RRP7A (129336019): ribosomal RNA-processing protein 7 [K14545]
* WDR43 (129336137): U3 small nucleolar RNA-associated protein 5 [K14546]
* UTP4 (129343839): U3 small nucleolar RNA-associated protein 4 [K14548]
* UTP15 (129334200): U3 small nucleolar RNA-associated protein 15 [K14549]
* HEATR1 (129339777): U3 small nucleolar RNA-associated protein 10 [K14550]
* WDR75 (129324886): NET1-associated nuclear protein 1 (U3 small nucleolar RNA-associated protein 17) [K14552]
* UTP18 (129328243): U3 small nucleolar RNA-associated protein 18 [K14553]
* WDR36 (129334393): U3 small nucleolar RNA-associated protein 21 [K14554]
* TBL3 (129340671): U3 small nucleolar RNA-associated protein 13 [K14555]
* WDR3 (129345791): U3 small nucleolar RNA-associated protein 12 [K14556]
* UTP6 (129346284): U3 small nucleolar RNA-associated protein 6 [K14557]
* PWP2 (129326781): periodic tryptophan protein 2 [K14558]
* MPHOSPH10 (129345142): U3 small nucleolar RNA-associated protein MPP10 [K14559]
* IMP3 (129332615): U3 small nucleolar ribonucleoprotein protein IMP3 [K14560]
* IMP4 (129346215): U3 small nucleolar ribonucleoprotein protein IMP4 [K14561]
* FBL (129343641): rRNA 2'-O-methyltransferase fibrillarin [K14563; EC 2.1.1.-]
* NOP56 (129336869): nucleolar protein 56 [K14564]
* NOP58 (129324445): nucleolar protein 58 [K14565]
* FCF1 (129324360): U3 small nucleolar RNA-associated protein 24 [K14566]
* UTP14A (129341726): U3 small nucleolar RNA-associated protein 14 [K14567]
* EMG1 (129345385): ribosomal RNA small subunit methyltransferase NEP1 [K14568; EC 2.1.1.260]
* BMS1 (129332440): ribosome biogenesis protein BMS1 [K14569]
* REXO1 (129330951): RNA exonuclease [K14570; EC 3.1.-.-]
* 129335162: RNA exonuclease [K14570; EC 3.1.-.-]
* REXO5 (129338959): RNA exonuclease [K14570; EC 3.1.-.-]
* NVL (129329993): ribosome biogenesis ATPase [K14571]
* MDN1 (129325850): midasin [K14572]
* RBM28 (129336269): nucleolar protein 4 [K14573]
* SBDS (129345110): ribosome maturation protein SDO1 [K14574]
* AFG2A (129336667): ribosome biogenesis protein SPATA5 isoform X1 [K14575]
* AK6 (129334557): adenylate kinase isoenzyme 6 [K18532; EC 2.7.4.3]
